OR8D2: predicted functional interactions
Reactome functional interaction network. Organism: Homo sapiens.

- OR8D2 has a predicted functional interaction (classifier score) with OR5P2 (0.91), OR5P3 (0.90), OR6Q1 (0.91), OR8B8 (0.90), OR8D1 (0.91).